Organism: Chromochloris zofingiensis
Source: CzofingiensisCyc enzyme list, placed on PMN pathways by enzyme name (computationally predicted pathway/genome database)

Steps:
1. oxaloacetate + L-glutamate <=> L-aspartate + 2-oxoglutarate (EC 2.6.1.1)
   enzyme: aspartate transaminase, encoded by Cz04g01240, Cz03g00170, Cz09g17140, Cz09g17150, Cz04g37020, Cz08g17080
2. L-aspartate + ATP => L-aspartyl-4-phosphate + ADP (EC 2.7.2.4)
   enzyme: aspartate kinase, encoded by Cz08g14200, Cz16g14260
3. L-aspartyl-4-phosphate + NADPH + H+ <=> L-aspartate 4-semialdehyde + phosphate + NADP+ (EC 1.2.1.11)
   enzyme: aspartate-semialdehyde dehydrogenase, encoded by Cz04g20200
4. L-aspartate 4-semialdehyde + NAD(P)H + H+ => L-homoserine + NAD(P)+ (EC 1.1.1.3)
   enzyme: homoserine dehydrogenase, encoded by Cz02g01150, Cz16g14260
5. L-homoserine + ATP => H+ + O-phospho-L-homoserine + ADP (EC 2.7.1.39)
   enzyme: homoserine kinase, encoded by Cz04g37140
6. O-phospho-L-homoserine + H2O => phosphate + L-threonine (EC 4.2.3.1)
   enzyme: threonine synthase, encoded by Cz17g17150
7. L-threonine => (Z)-2-aminobutenoate + H2O
   enzyme: threonine deaminase, encoded by Cz04g11090
8. (Z)-2-aminobutenoate => 2-iminobutanoate (spontaneous)
9. 2-iminobutanoate + H2O => 2-oxobutanoate + ammonium (EC 3.5.99.10; spontaneous)
   follows step 7
10. H+ + pyruvate + 2-oxobutanoate => (S)-2-aceto-2-hydroxybutanoate + CO2 (EC 2.2.1.6)
   no enzyme is linked to this step in the database
   follows step 7
11. H+ + (S)-2-aceto-2-hydroxybutanoate + NADPH => (R)-2,3-dihydroxy-3-methylpentanoate + NADP+ (EC 1.1.1.86)
   no enzyme is linked to this step in the database
12. (R)-2,3-dihydroxy-3-methylpentanoate => (3S)-3-methyl-2-oxopentanoate + H2O (EC 4.2.1.9)
   no enzyme is linked to this step in the database
13. L-glutamate + (3S)-3-methyl-2-oxopentanoate => L-isoleucine + 2-oxoglutarate (EC 2.6.1.42)
   no enzyme is linked to this step in the database

Genes (13): Cz04g01240, Cz03g00170, Cz09g17140, Cz09g17150, Cz04g37020, Cz08g17080, Cz08g14200, Cz16g14260, Cz04g20200, Cz02g01150, Cz04g37140, Cz17g17150, Cz04g11090

The pathway described above is: superpathway of L-isoleucine biosynthesis I

Identifier: PWY-3001
Pathway class: L-isoleucine Biosynthesis
Sub-pathways: L-isoleucine biosynthesis I (from threonine); L-threonine biosynthesis; L-homoserine biosynthesis; L-aspartate biosynthesis
Linked pathways: oxaloacetate -> TCA cycle I (prokaryotic)
Evidence in the reference record: computational

Summary (from the reference record of this pathway):
In AraCyc: This pathway has been computationally predicted to exist in Arabidopsis thaliana and has been filtered through a preliminary screen of human curation, during which it was assessed, based on various cues found in the literature (e.g.: chemical compounds found in Arabidopsis; mention of pathway/reactions), that the pathway might be relevant in Arabidopsis. Nevertheless, its existence in Arabidopsis requires to be experimentally ascertained. Further curation will ensue to confirm the first pass of validation.
